Biosynthesis of various plant secondary metabolites - Pseudomonas allii To-1
KEGG pathway pdal00999
Organism: Pseudomonas allii To-1 (Prokaryotes > Bacteria > other Gammaproteobacteria > Pseudomonadales)
Projected from a reference pathway through KEGG orthologs, so not all of it need apply to this organism.
Only part of this genome's gene assignments is listed here.
Class: Metabolism > Biosynthesis of other secondary metabolites

Reactions:
L-Methionine => S-Adenosyl-L-methionine. Orthophosphate + Diphosphate + S-Adenosyl-L-methionine <=> ATP + L-Methionine + H2O (R00177, EC 2.5.1.6). Catalysed by S-adenosylmethionine synthetase: metK (PALTO1_54990).
